phaeogem Pelvetia canaliculata: dopamine degradation
Organism: Pelvetia canaliculata
3 reactions and 13 genes.

1. 3,4-Dihydroxyphenylacetaldehyde:NAD+ oxidoreductase (RXN6666-5)
   3,4-dihydroxyphenylacetaldehyde + NAD+ + H2O → 2 H+ + (3,4-dihydroxyphenyl)acetate + NADH  (cytosol)
   Genes: (P_canaliculata_contig1783_9026_1) or (P_canaliculata_contig384_15462_1) or (P_canaliculata_contig116_2056_1) or (P_canaliculata_contig442_16644_1) or (P_canaliculata_contig146229_5861_1 and P_canaliculata_contig11909_2455_1) or (P_canaliculata_contig68_20241_1)

2. S-Adenosyl-L-methionine:catechol O-methyltransferase (RXN6666-6)
   S-adenosyl-L-methionine + (3,4-dihydroxyphenyl)acetate → H+ + homovanillate + S-adenosyl-L-homocysteine  (cytosol)
   Genes: (P_canaliculata_contig7143_20674_1 and P_canaliculata_contig13934_5056_1 and P_canaliculata_contig3462_14642_1) or (P_canaliculata_contig3462_14642_1) or (P_canaliculata_contig13934_5056_1) or (P_canaliculata_contig7143_20674_1) or (P_canaliculata_contig47495_17300_1 and P_canaliculata_contig22764_11096_1) or (P_canaliculata_contig50_17702_1)

3. S-Adenosyl-L-methionine:catechol O-methyltransferase (RXN6666-7)
   S-adenosyl-L-methionine + dopamine → H+ + S-adenosyl-L-homocysteine + 3-methoxytyramine  (cytosol)
   Genes: (P_canaliculata_contig7143_20674_1 and P_canaliculata_contig13934_5056_1 and P_canaliculata_contig3462_14642_1) or (P_canaliculata_contig3462_14642_1) or (P_canaliculata_contig13934_5056_1) or (P_canaliculata_contig7143_20674_1) or (P_canaliculata_contig47495_17300_1 and P_canaliculata_contig22764_11096_1) or (P_canaliculata_contig50_17702_1)